A KEGG organism pathway
Organism: Arcobacter cloacae (Prokaryotes > Bacteria > Campylobacterota > Arcobacter)
Genes are placed on KEGG's reference pathway by orthology. The organism may not use every step.

Reactions:
  L-Glutamate => L-Glutamyl 5-phosphate. ATP + L-Glutamate <=> ADP + L-Glutamyl 5-phosphate (R00239, EC 2.7.2.11). Catalysed by glutamate 5-kinase: proB (ACLO_1829).
  L-Glutamyl 5-phosphate => L-Glutamate 5-semialdehyde. L-Glutamate 5-semialdehyde + Orthophosphate + NADP+ <=> L-Glutamyl 5-phosphate + NADPH + H+ (R03313, EC 1.2.1.41). Catalysed by glutamate-5-semialdehyde dehydrogenase: proA (ACLO_2025).

The pathway described above: Carbapenem biosynthesis - Arcobacter cloacae
KEGG pathway aclo00332
Class: Metabolism > Biosynthesis of other secondary metabolites
